Organism: Petunia axillaris
Source: MapMan bin assignment (PLAZA 5.0)

Genes assigned to this bin (1):
- Peaxi162Scf00526g00052

MapMan bin: RNA processing > pre-mRNA splicing > U6-associated LSm accessory ribonucleoprotein complex > component LSm8
Identifier: 16.2.3.8
Parent bin: RNA processing > pre-mRNA splicing > U6-associated LSm accessory ribonucleoprotein complex
